EMBL GEMs Oceanicoccus sagamiensis NBRC 107125: Murein Biosynthesis
Organism: Oceanicoccus sagamiensis NBRC 107125
12 reactions and 6 genes.
The model file names no subsystems; reactions are grouped by the subsystem or pathway that their identifiers have in BiGG, VMH, KEGG or MetaCyc, so a group may be only a fragment of its pathway.

1. Murein D,D-carboxypeptidase (murein5p3p) (periplasm) (MDDCP5pp), EC 3.4.16.4
   H2O + Two linked disacharide pentapeptide and tripeptide murein units (uncrosslinked, middle of chain) → D-Alanine + Two linked disacharide tetrapeptide and tripeptide murein units (uncrosslinked, middle of chain)  (periplasm)
   Genes: WP_085758841.1

2. Murein L,D-carboxypeptidase (murein4p3p) (periplasm) (MLDCP2Bpp), EC 3.4.17.13
   H2O + Two linked disacharide tetrapeptide and tripeptide murein units (uncrosslinked, middle of chain) → D-Alanine + Two linked disacharide tripeptide murein units (uncrosslinked, middle of chain)  (periplasm)

3. Murein polymerizing transglycosylase (MPTG)
   2 Undecaprenyl-diphospho-N-acetylmuramoyl-(N-acetylglucosamine)-L-ala-D-glu-meso-2,6-diaminopimeloyl-D-ala-D-ala [cytosol] → 2 H+ [cytosol] + 2 Undecaprenyl diphosphate [cytosol] + Two linked disacharide pentapeptide murein units (uncrosslinked, middle of chain) [periplasm]
   Genes: WP_085757585.1 or WP_085758339.1 or (WP_085756927.1 and WP_085757585.1) or (WP_085756927.1 and WP_085758339.1)

4. Murein crosslinking transpeptidase 1A:(A2pm->D-ala) (periplasm) (MCTP1App)
   Two linked disacharide pentapeptide murein units (uncrosslinked, middle of chain) → D-Alanine + Two disacharide linked murein units, pentapeptide crosslinked tetrapeptide (A2pm->D-ala) (middle of chain)  (periplasm)
   Genes: WP_085757585.1 or WP_085758339.1 or WP_085758837.1 or WP_085758868.1

5. Murein D,D-carboxypeptidase (murein5px4p) (periplasm) (MDDCP1pp), EC 3.4.16.4
   H2O + Two disacharide linked murein units, pentapeptide crosslinked tetrapeptide (A2pm->D-ala) (middle of chain) → D-Alanine + Two disacharide linked murein units, tetrapeptide corsslinked tetrapeptide (A2pm->D-ala) (middle of chain)  (periplasm)
   Genes: WP_085758841.1

6. Murein crosslinking transpeptidase 1B:(A2pm->A2pm) (periplasm) (MCTP1Bpp)
   Two linked disacharide pentapeptide murein units (uncrosslinked, middle of chain) → D-Alanyl-D-alanine + Two disacharide linked murein units, pentapeptide corsslinked tripeptide (A2pm->A2pm) (middle of chain)  (periplasm)
   Genes: WP_085757585.1 or WP_085758339.1

7. Murein D,D-carboxypeptidase (murein5p5p) (periplasm) (MDDCP3pp), EC 3.4.16.4
   H2O + Two linked disacharide pentapeptide murein units (uncrosslinked, middle of chain) → D-Alanine + Two linked disacharide pentapeptide and tetrapeptide murein units (uncrosslinked, middle of chain)  (periplasm)
   Genes: WP_085758841.1

8. Murein D,D-carboxypeptidase (murein5p4p) (periplasm) (MDDCP4pp), EC 3.4.16.4
   H2O + Two linked disacharide pentapeptide and tetrapeptide murein units (uncrosslinked, middle of chain) → D-Alanine + Two linked disacharide tetrapeptide murein units (uncrosslinked, middle of chain)  (periplasm)
   Genes: WP_085758841.1

9. Murein L,D-carboxypeptidase (murein4p4p) (periplasm) (MLDCP1Bpp), EC 3.4.17.13
   H2O + Two linked disacharide tetrapeptide murein units (uncrosslinked, middle of chain) → D-Alanine + Two linked disacharide tetrapeptide and tripeptide murein units (uncrosslinked, middle of chain)  (periplasm)

10. Murein polymerizing transglycosylase 2 (three linked units) (MPTG2)
   Undecaprenyl-diphospho-N-acetylmuramoyl-(N-acetylglucosamine)-L-ala-D-glu-meso-2,6-diaminopimeloyl-D-ala-D-ala [cytosol] + Two linked disacharide pentapeptide murein units (uncrosslinked, middle of chain) [periplasm] → H+ [cytosol] + Undecaprenyl diphosphate [cytosol] + Three linked disacharide pentapeptide murein units (uncrosslinked, middle of chain) [periplasm]
   Genes: WP_085757585.1 or WP_085758339.1 or (WP_085756927.1 and WP_085757585.1) or (WP_085756927.1 and WP_085758339.1)

11. Murein crosslinking transpeptidase 1A:(A2pm->D-ala) (periplasm) (MCTP2App)
   Three linked disacharide pentapeptide murein units (uncrosslinked, middle of chain) → 2 D-Alanine + Three disacharide linked murein units (pentapeptide crosslinked tetrapeptide (A2pm->D-ala) tetrapeptide corsslinked tetrapeptide (A2pm->D-ala)) (middle of chain)  (periplasm)
   Genes: WP_085757585.1 or WP_085758339.1 or WP_085758837.1 or WP_085758868.1

12. Murein D,D-carboxypeptidase (murein5px4px4p) (periplasm) (MDDCP2pp), EC 3.4.16.4
   H2O + Three disacharide linked murein units (pentapeptide crosslinked tetrapeptide (A2pm->D-ala) tetrapeptide corsslinked tetrapeptide (A2pm->D-ala)) (middle of chain) → D-Alanine + Three disacharide linked murein units (tetrapeptide crosslinked tetrapeptide (A2pm->D-ala) & tetrapeptide corsslinked tetrapeptide (A2pm->D-ala)) (middle of chain)  (periplasm)
   Genes: WP_085758841.1